Isoleucine, leucine, valine biosynthesis in Panacibacter ginsenosidivorans Gsoil1550

Genome GCF_007971225.1 (Bacteroidota); 10 of 11 orthologous groups present.

- IlvA, Threonine deaminase (COG1171; EC 4.3.1.19): FRZ67_RS07325 (WP_147188917.1, 418 aa)
- IlvB, Acetolactate synthase large subunit (COG0028; EC 2.2.1.6): FRZ67_RS07305 (WP_147188913.1, 580 aa)
- IlvH, Acetolactate synthase small subunit (COG0440; EC 2.2.1.6): FRZ67_RS07310 (WP_147188914.1, 195 aa)
- IlvC, Ketol-acid reductoisomerase (COG0059; EC 1.1.1.86): FRZ67_RS07315 (WP_147188915.1, 349 aa)
- IlvD, Dihydroxyacid dehydratase (COG0129; EC 4.2.1.9): FRZ67_RS07290 (WP_147188910.1, 561 aa), FRZ67_RS20300 (WP_147192406.1, 571 aa)
- LeuA, Isopropylmalate synthase (COG0119; EC 2.3.3.13): FRZ67_RS07260 (WP_147188904.1, 389 aa), FRZ67_RS08455 (WP_225975547.1, 524 aa), FRZ67_RS20270 (WP_147192400.1, 287 aa)
- LeuC, 3-isopropylmalate dehydratase large subunit (COG0065; EC 4.2.1.33): FRZ67_RS08465 (WP_147189133.1, 470 aa)
- LeuD, 3-isopropylmalate dehydratase small subunit (COG0066; EC 4.2.1.33): FRZ67_RS08460 (WP_147189132.1, 198 aa)
- IlvE, Branched-chain amino acid aminotransferase (COG0115; EC 2.6.1.42): FRZ67_RS04435 (WP_147188379.1, 282 aa), FRZ67_RS07285 (WP_147188909.1, 300 aa), FRZ67_RS07495 (WP_147188950.1, 300 aa), FRZ67_RS08705 (WP_147189178.1, 354 aa)
- AspB, Alanine aminotransferase (COG0436; EC 2.6.1.2): FRZ67_RS02980 (WP_147188119.1, 396 aa), FRZ67_RS03255 (WP_147188165.1, 368 aa), FRZ67_RS07055 (WP_147188857.1, 384 aa), FRZ67_RS09880 (WP_147189390.1, 418 aa), FRZ67_RS12570 (WP_147189901.1, 377 aa), FRZ67_RS20250 (WP_147192396.1, 400 aa)
Not found in this genome: TyrB (COG1448)
